gentiodelphin biosynthesis

Organism: Oryza sativa japonica
Source: OryzaCyc PMN 17 (computationally predicted pathway/genome database)

Identifier: PWY-5307
Pathway class: Anthocyanin Biosynthesis
References: PMID 16385618, 10846752, 10066805, 9363752, 18375606, 9881162, 12857844

Summary:
Supporting evidence for this pathway in Oryza sativa Japonica Group: Enzyme(s) that catalyzes one or more of the key reactions in this pathway were predicted in Oryza sativa Japonica Group. Summary from MetaCyc: General Background Gentiodelphin, i.e. delphinidin 3-O-glucosyl-5-O-caffeoylglucoside-3'-O-caffeoylglucoside found in the genus Gentiana is a unusual stable anthocyanin conferring deep blue flower colors to this species. The stability of this compound has been proposed as an effect of the intramolecular stacking of acyl residues attached to the opposite sides of the A and B-ring sandwiching the corresponding anthocyanidin. The anthocyanidins are self-assembled into chiral supramolecular complexes that have been proposed to contribute to biological functions such as UV protection and specific color variations to attract insects for pollination [PMID 16385618]. Research on mono-deacyl derivatives of gentiodelphin, i.e. albireodelphin (acetylated in the A-ring 5-O-glucoside) and mono-deacylgentiodelphin (acytelated in the B-ring 3'-O-glucoside) revealed that the positioning of the caffeoyl residues is vital to stability and coloration of the anthocyanidin. The caffeoyl residue attached to the 3'-O-glucoside of the B-ring contributed more stability through intramolecular stacking and more color development to gentiodelphin than the caffeoyl residue on the A-ring [PMID 10846752]. About This Pathway The first committed step in the gentiodelphin biosynthesis is the 5-O-glucosylation of delphinidin 3-O-glucoside. The enzyme has been characterized from Perilla frutescens [PMID 10066805] but the activity of the anthocyanin 5-O-glucosyltransferase (5-GT) has also been reported (unpublished results) in crude extracts of Gentiana triflora [PMID 9363752]. Anthocyanin 5-O-glucosyltransferase activity was reported from Gentiana triflora petal extracts, the cDNA cloned and recombinant expressed in Escherichia coli. The catalytic properties of the recombinant enzyme indicate delphinidin-3-O-β-D-glucoside as the preferred substrate and its in vivo activity was also confirmed in transgenic tobacco catalyzing the 5-O-glucosylation of the endogenous cyanidin-3-O-rutinoside yielding cyanidin-3-O-rutinoside-5-O-β-D-glucoside which is not occurring naturally in this plant [PMID 18375606]. The next steps that further decorate delphinidin 3,5-glucoside with caffeic acid and glucose are proposed to constitute a metabolic grid in the biosynthetic route towards gentiodelphin. Both possible routes, i.e. 3'-O-glucosylation followed by the aromatic 5-O-acylation or vice versa are displayed and thought to be present in Gentiana [PMID 9881162] [PMID 12857844]. The glucosyltransferases involved in the biosynthesis of gentiodelphin are highly position specific and follow a defined order which is the 3-O-glucosylation followed by the 5-O-glucosylation and the subsequent 3'-O-glucosylation of the delphinidin backbone [PMID 12857844]. Although the function of the anthocyanin 3'-O-glucosyltransferase characterized in Clitoria ternatea (compare ternatin C5 biosynthesis) is very similar to the 3'GT involved in the biosynthesis of gentiodelphin (this pathway) there are differences, i.e. substrate preference between those enzymes with regard to the occurrence of acyl groups in the anthocyanidin molecule. The aromatic acylation with two caffeoyl residues also exhibits strict substrate specificity. The 5-aromatic acyltransferase [PMID 9363752] [PMID 9881162] can only acylate the 5-O-glucoside but not the 3, 7 or 3' positions of anthocyanins. This enzyme has been located to the cytosol of the outer epidermal cells of petals [PMID 9881162] which coincides with the location of the 3'-O-glucosyltransferase whose activity has been only found in petals but not in sepals of Gentiana triflora [PMID 12857844]. The aromatic 3'-acyltransferase shaping the final structure of gentiodelphin has not yet been identified and remains to be characterized. Addendum The final step in the gentiodelphin biosynthesis, i.e. the acetylation of the 3'-position of the B-ring has been described in an US patent. It has been published that anthocyanin 5-aromatic acyltransferase [PMID 9881162] characterized as a 5-acyltransferase is also able to acylate the 3'-position at the B-ring of anthocyanins but no further experimental results have been provided.

Reaction steps:
1. UDP-α-D-glucose + delphinidin-3-O-β-D-glucoside => delphinidin 3,5-di-O-β-D-glucoside + UDP (EC 2.4.1.298; RXN-8228)
   no enzyme is linked to this step in the database
2. delphinidin 3,5-di-O-β-D-glucoside + (E)-caffeoyl-CoA => delphinidin 3-O-glucosyl-5-O-caffeoylglucoside + coenzyme A (EC 2.3.1.153; RXN-8233)
   enzyme: anthocyanin 5-(6'''-hydroxycinnamoyltransferase), encoded by Os06g0145300, Os08g0174300, Os06g0145600
3. UDP-α-D-glucose + delphinidin 3-O-glucosyl-5-O-caffeoylglucoside => H+ + albireodelphin + UDP (EC 2.4.1.298; RXN-8234)
   no enzyme is linked to this step in the database
4. UDP-α-D-glucose + delphinidin 3,5-di-O-β-D-glucoside => H+ + delphinidin 3,3',5-tri-O-β-D-glucoside + UDP (EC 2.4.1.238; RXN-8231)
   no enzyme is linked to this step in the database
   follows step 1
5. delphinidin 3,3',5-tri-O-β-D-glucoside + (E)-caffeoyl-CoA => albireodelphin + coenzyme A (EC 2.3.1; RXN-8232)
   enzyme: enzyme, encoded by Os06g0145300, Os08g0174300, Os06g0145600
6. albireodelphin + (E)-caffeoyl-CoA => gentiodelphin + coenzyme A (EC 2.3.1; RXN-8235)
   enzyme: enzyme, encoded by Os06g0145300, Os08g0174300, Os06g0145600
   follows step 3

Genes (3): Os06g0145300, Os08g0174300, Os06g0145600
